L-tyrosine biosynthesis in Natribacillus halophilus

Class: Amino-acid biosynthesis. Proteins placed by automatic annotation (unreviewed entries).

Sub-pathway: (4-hydroxyphenyl)pyruvate from prephenate (NAD(+) route)
Step 1 of 1: prephenate dehydrogenase (EC 1.3.1.12). Genes: SAMN04488123_101143 (A0A1G8JBS2)
  prephenate + NAD(+) = 3-(4-hydroxyphenyl)pyruvate + CO2 + NADH [RHEA:13869]
